Organism: Thermochromatium tepidum ATCC 43061. Proteins placed by automatic annotation (unreviewed entries).

Sub-pathway: ppGpp from GDP
Step 1 of 1: guanosine-3',5'-bis(diphosphate) 3'-diphosphatase (EC 3.1.7.2). Genes: E6P07_02380 (A0A6I6ECN8)
  guanosine 3',5'-bis(diphosphate) + H2O = GDP + diphosphate + H(+) [RHEA:14253]

Pathway: ppGpp biosynthesis (purine metabolism) in Thermochromatium tepidum ATCC 43061.
